Propanoate metabolism in Lysinibacillus macroides DSM 54
Subsystem of EMBL GEMs Lysinibacillus macroides DSM 54, a genome-scale metabolic model of Lysinibacillus macroides DSM 54. It holds 3 reactions and 5 genes.
The model file names no subsystems; reactions are grouped by the subsystem or pathway that their identifiers have in BiGG, VMH, KEGG or MetaCyc, so a group may be only a fragment of its pathway.

1. Acetyl-CoA synthase (propionate) (ACS2), EC 6.2.1.17
   ATP + CoA + Propionate (n-C3:0) → AMP + Propanoyl-CoA + Diphosphate  (cytosol)
   Genes: WP_083448623.1

2. Propionyl-CoA carboxylase (PPCOAC), EC 6.4.1.3
   ATP + Bicarbonate + Propanoyl-CoA → ADP + H+ + (S)-Methylmalonyl-CoA + Phosphate  (cytosol)
   Genes: WP_053993232.1 or WP_053994472.1 or (WP_053993235.1 and WP_053994472.1)

3. (S)-Methylmalonate semialdehyde:NAD+ oxidoreductase (CoA-propanoylating) (MMTSAO), EC 1.2.1.27
   CoA + NAD+ + (S)-Methylmalonate semialdehyde → CO2 + NADH + Propanoyl-CoA  (cytosol)
   Genes: WP_053993202.1

Genes: WP_083448623.1, WP_053993202.1, WP_053993232.1, WP_053994472.1, WP_053993235.1